Organism: Oropetium thomaeum
Source: MapMan bin assignment (PLAZA 5.0)

SYP5-group component (3):
Ot_Chr9_gn39680, Ot_Chr4_g22550, Ot_Chr6_g08954

SYP6-group component (1):
Ot_Chr3_g10019

SYP7-group component (2):
Ot_Chr5_gn36246, Ot_Chr2_gn33083

Bs14-group component (2):
Ot_Chr1_g04680, Ot_Chr9_g14452

SFT12-group component (2):
Ot_Chr7_g16640, Ot_Chr4_g00322

MapMan bin: Vesicle trafficking > post-Golgi trafficking > target membrane fusion > membrane fusion complexes > Qc-type SNARE components
Identifier: 22.3.5.1.4
Parent bin: Vesicle trafficking > post-Golgi trafficking > target membrane fusion > membrane fusion complexes
Child terms with annotated genes: Vesicle trafficking > post-Golgi trafficking > target membrane fusion > membrane fusion complexes > Qc-type SNARE components > SYP5-group component (3); Vesicle trafficking > post-Golgi trafficking > target membrane fusion > membrane fusion complexes > Qc-type SNARE components > SYP6-group component (1); Vesicle trafficking > post-Golgi trafficking > target membrane fusion > membrane fusion complexes > Qc-type SNARE components > SYP7-group component (2); Vesicle trafficking > post-Golgi trafficking > target membrane fusion > membrane fusion complexes > Qc-type SNARE components > Bs14-group component (2); Vesicle trafficking > post-Golgi trafficking > target membrane fusion > membrane fusion complexes > Qc-type SNARE components > SFT12-group component (2)
